# Nitrotoluene degradation - Corynebacterium amycolatum
KEGG pathway camc00633
Organism: Corynebacterium amycolatum (Prokaryotes > Bacteria > Actinomycetota > Corynebacterium)
Projected from a reference pathway through KEGG orthologs, so not all of it need apply to this organism.
Class: Metabolism > Xenobiotics biodegradation and metabolism

Reactions
* Trinitrotoluene => 4-Hydroxylamino-2,6-dinitrotoluene. Trinitrotoluene + 2 NADPH + 2 H+ <=> 4-Hydroxylamino-2,6-dinitrotoluene + 2 NADP+ + H2O (R08014, EC 1.-.-.-). Catalysed by N-ethylmaleimide reductase: I6I65_05390.
* 2,4-Diamino-6-nitrotoluene <=> 2,4-Diamino-6-hydroxylaminotoluene (R08034, EC 1.12.99.6). Catalysed by hydrogenase large subunit: I6I65_09995; hydrogenase small subunit: I6I65_09990.
* Trinitrotoluene => 4-Hydroxylamino-2,6-dinitrotoluene. Trinitrotoluene + 2 NADH + 2 H+ <=> 4-Hydroxylamino-2,6-dinitrotoluene + 2 NAD+ + H2O (R08017, EC 1.-.-.-). Catalysed by N-ethylmaleimide reductase: I6I65_05390.
* Trinitrotoluene => 2-Hydroxylamino-4,6-dinitrotoluene. Trinitrotoluene + 2 NADH + 2 H+ <=> 2-Hydroxylamino-4,6-dinitrotoluene + 2 NAD+ + H2O (R08042, EC 1.-.-.-). Catalysed by N-ethylmaleimide reductase: I6I65_05390.
